L-valine degradation in Marinobacter gudaonensis

Class: Amino-acid degradation. Proteins placed by automatic annotation (unreviewed entries).

Member: 3-hydroxyisobutyrate dehydrogenase (EC 1.1.1.31). Genes: SAMN04488073_2675 (A0A1I6HK33)
  3-hydroxy-2-methylpropanoate + NAD(+) = 2-methyl-3-oxopropanoate + NADH + H(+) [RHEA:17681]
